Organism: Raphanus sativus
Source: PlantRegMap
Method: promoter motif matches that lie in conserved elements or pass the FunTFBS conservation filter

Targets with a functional binding site (FunTFBS) (5):
Rsa1.0_00020.1_g00018.1, Rsa1.0_01668.1_g00005.1, Rsa1.0_00119.1_g00061.1, Rsa1.0_00020.1_g00019.1, Rsa1.0_02845.1_g00001.1

Targets with a motif in a conserved element (44):
Rsa1.0_00065.1_g00043.1, Rsa1.0_00885.1_g00001.1, Rsa1.0_01096.1_g00002.1, Rsa1.0_06358.1_g00001.1, Rsa1.0_00277.1_g00028.1, Rsa1.0_00694.1_g00015.1, Rsa1.0_00712.1_g00009.1, Rsa1.0_00789.1_g00011.1, Rsa1.0_00566.1_g00002.1, Rsa1.0_02117.1_g00004.1, Rsa1.0_02128.1_g00006.1, Rsa1.0_02505.1_g00005.1, Rsa1.0_00375.1_g00001.1, Rsa1.0_00064.1_g00006.1, Rsa1.0_02966.1_g00006.1, Rsa1.0_04670.1_g00005.1, Rsa1.0_00714.1_g00009.1, Rsa1.0_00067.1_g00026.1, Rsa1.0_00281.1_g00004.1, Rsa1.0_00269.1_g00004.1, Rsa1.0_00119.1_g00056.1, Rsa1.0_00412.1_g00010.1, Rsa1.0_00112.1_g00003.1, Rsa1.0_04630.1_g00005.1, Rsa1.0_00067.1_g00027.1,
Rsa1.0_00342.1_g00015.1, Rsa1.0_00362.1_g00030.1, Rsa1.0_00123.1_g00003.1, Rsa1.0_00779.1_g00017.1, Rsa1.0_02505.1_g00004.1, Rsa1.0_06064.1_g00003.1, Rsa1.0_00525.1_g00003.1, Rsa1.0_00306.1_g00004.1, Rsa1.0_02811.1_g00008.1, Rsa1.0_00243.1_g00020.1, Rsa1.0_00525.1_g00002.1, Rsa1.0_00392.1_g00001.1, Rsa1.0_00503.1_g00013.1, Rsa1.0_01569.1_g00002.1, Rsa1.0_01390.1_g00004.1, Rsa1.0_00073.1_g00016.1, Rsa1.0_00403.1_g00011.1, Rsa1.0_01370.1_g00003.1, Rsa1.0_00056.1_g00071.1

Regulon: Rsa1.0_00730.1_g00008.1 targets
